FMN biosynthesis in Streptomyces spectabilis

Class: Cofactor biosynthesis. Proteins placed by automatic annotation (unreviewed entries).

Sub-pathway: FMN from riboflavin (ATP route)
Step 1 of 1: riboflavin kinase (EC 2.7.1.26); FAD synthase (EC 2.7.7.2). Genes: FHS40_008669 (A0A5P2XGS3)
  riboflavin + ATP = FMN + ADP + H(+) [RHEA:14357]
  FMN + ATP + H(+) = FAD + diphosphate [RHEA:17237]
